Organism: Paracoccus salipaludis. Proteins placed by automatic annotation (unreviewed entries).

Sub-pathway: D-ribose 5-phosphate from D-ribulose 5-phosphate (non-oxidative stage)
Step 1 of 1: ribose-5-phosphate isomerase (EC 5.3.1.6). Genes: rpiA (CK240_14180, A0A2A2GHH0)
  aldehydo-D-ribose 5-phosphate = D-ribulose 5-phosphate [RHEA:14657]

Sub-pathway: D-glyceraldehyde 3-phosphate and beta-D-fructose 6-phosphate from D-ribose 5-phosphate and D-xylulose 5-phosphate (non-oxidative stage)
Step 2 of 3: transaldolase (EC 2.2.1.2). Genes: fsa (CK240_07635, A0A2A2GLC3)
  D-sedoheptulose 7-phosphate + D-glyceraldehyde 3-phosphate = D-erythrose 4-phosphate + beta-D-fructose 6-phosphate [RHEA:17053]

Sub-pathway: D-ribulose 5-phosphate from D-glucose 6-phosphate (oxidative stage)
Step 1 of 3: glucose-6-phosphate dehydrogenase (NADP(+)) (EC 1.1.1.49); glucose-6-phosphate dehydrogenase [NAD(P)(+)] (EC 1.1.1.363). Genes: zwf (CK240_02935, A0A2A2GMD9)
  D-glucose 6-phosphate + NADP(+) = 6-phospho-D-glucono-1,5-lactone + NADPH + H(+) [RHEA:15841]
Step 2 of 3: 6-phosphogluconolactonase (EC 3.1.1.31). Genes: pgl (CK240_02940, A0A2A2GMV0)
  6-phospho-D-glucono-1,5-lactone + H2O = 6-phospho-D-gluconate + H(+) [RHEA:12556]

Pathway: pentose phosphate pathway (carbohydrate degradation) in Paracoccus salipaludis.
